A KEGG organism pathway
Organism: Gaopeijia maritima (Prokaryotes > Bacteria > Gemmatimonadota > Gaopeijia)
Derived from the reference map by orthology, which does not show that the pathway is active here.
Only part of this genome's gene assignments is listed here.

Reactions
- 3,4-Dihydroxy-L-phenylalanine => Dopamine. 3,4-Dihydroxy-L-phenylalanine <=> Dopamine + CO2 (R02080, EC 4.1.1.28). Catalysed by aromatic-L-amino-acid/L-tryptophan decarboxylase: V3331_03100.
- L-Tyrosine => Tyramine. L-Tyrosine <=> Tyramine + CO2 (R00736, EC 4.1.1.28). Catalysed by aromatic-L-amino-acid/L-tryptophan decarboxylase: V3331_03100.

This pathway is Tyrosine metabolism - Gaopeijia maritima.
KEGG pathway gmt00350
Class: Metabolism > Amino acid metabolism
